Organism: Segniliparus rugosus ATCC BAA-974. Proteins placed by automatic annotation (unreviewed entries).

Sub-pathway: CO(2) and NH(3) from urea (urease route)
Step 1 of 1: urease (EC 3.5.1.5). Genes: ureA (HMPREF9336_01175, E5XNV4), ureB (HMPREF9336_01178, E5XNV7), ureC (HMPREF9336_01179, E5XNV8)
  urea + 2 H2O + H(+) = hydrogencarbonate + 2 NH4(+) [RHEA:20557]

Pathway: urea degradation (nitrogen metabolism) in Segniliparus rugosus ATCC BAA-974.
